MapMan bin: RNA processing > organelle machinery > ribonuclease activities > exoribonuclease (ERIL)
Species: Cucumis sativus L.
Database: MapMan bin assignment (PLAZA 5.0)
Identifier: 16.11.1.6
Parent bin: RNA processing > organelle machinery > ribonuclease activities

Genes assigned to this bin (1):
- CsaV3_4G033360
